Organism: Paenibacillus monticola. Proteins placed by automatic annotation (unreviewed entries).

Member: glucosamine-1-phosphate N-acetyltransferase (EC 2.3.1.157); UDP-N-acetylglucosamine diphosphorylase (EC 2.7.7.23). Genes: glmU (GJB61_30245, A0A7X2HBY2)
  alpha-D-glucosamine 1-phosphate + acetyl-CoA = N-acetyl-alpha-D-glucosamine 1-phosphate + CoA + H(+) [RHEA:13725]
  N-acetyl-alpha-D-glucosamine 1-phosphate + UTP + H(+) = UDP-N-acetyl-alpha-D-glucosamine + diphosphate [RHEA:13509]

Pathway: LPS lipid A biosynthesis (bacterial outer membrane biogenesis) in Paenibacillus monticola.
